3,4-dihydroxybenzoate biosynthesis in Novosphingobium resinovorum

Class: Aromatic compound metabolism. Proteins placed by automatic annotation (unreviewed entries).

Sub-pathway: 3,4-dihydroxybenzoate from 3-dehydroquinate
Step 2 of 2: 3-dehydroshikimate dehydratase (EC 4.2.1.118). Genes: BES08_23145 (A0A031JEV3)
  3-dehydroshikimate = 3,4-dihydroxybenzoate + H2O [RHEA:24848]
